MapMan bin: Photosynthesis > photophosphorylation > ATP synthase complex > peripheral CF1 subcomplex > subunit epsilon
Species: Lactuca sativa
Database: MapMan bin assignment (PLAZA 5.0)
Identifier: 1.1.9.2.5
Parent bin: Photosynthesis > photophosphorylation > ATP synthase complex > peripheral CF1 subcomplex

Genes assigned to this bin (2):
- Lsat_1_v5_gn_4_40420
- Lsat_1_v5_gn_7_68801
